A KEGG organism pathway
Organism: Thalassovivens spotae (Prokaryotes > Bacteria > Alphaproteobacteria > Thalassovivens)
The steps and any description are KEGG's general ones. This genome's genes are matched to them by orthology.
Only part of this genome's gene assignments is listed here.

Reactions
  2-C-Methyl-D-erythritol 2,4-cyclodiphosphate => 1-Hydroxy-2-methyl-2-butenyl 4-diphosphate. 2-C-Methyl-D-erythritol 2,4-cyclodiphosphate + 2 Reduced ferredoxin <=> 1-Hydroxy-2-methyl-2-butenyl 4-diphosphate + H2O + 2 Oxidized ferredoxin (R08689, EC 1.17.7.1). Catalysed by (E)-4-hydroxy-3-methylbut-2-enyl-diphosphate synthase: ispG (UM181_14615).
  2-C-Methyl-D-erythritol 2,4-cyclodiphosphate => 1-Hydroxy-2-methyl-2-butenyl 4-diphosphate. 1-Hydroxy-2-methyl-2-butenyl 4-diphosphate + H2O + Oxidized flavodoxin <=> 2-C-Methyl-D-erythritol 2,4-cyclodiphosphate + Reduced flavodoxin (R10859, EC 1.17.7.3). Catalysed by (E)-4-hydroxy-3-methylbut-2-enyl-diphosphate synthase: ispG.

This pathway is Terpenoid backbone biosynthesis - Thalassovivens spotae.
KEGG pathway tspo00900
Class: Metabolism > Metabolism of terpenoids and polyketides
